Pyruvate metabolism - Fuerstiella marisgermanici
KEGG pathway fmr00620
Organism: Fuerstiella marisgermanici (Prokaryotes > Bacteria > Planctomycetota > Fuerstiella)
Genes are placed on KEGG's reference pathway by orthology. The organism may not use every step.
Class: Metabolism > Carbohydrate metabolism

Pyruvate oxidation, pyruvate => acetyl-CoA (module M00307, complete in this genome):
1) Pyruvate + Thiamin diphosphate => 2-(alpha-Hydroxyethyl)thiamine diphosphate. Pyruvate + Thiamin diphosphate <=> 2-(alpha-Hydroxyethyl)thiamine diphosphate + CO2 (R00014, EC 1.2.4.1). Catalysed by pyruvate dehydrogenase E1 component: aceE (Fuma_00595).
2) 2-(alpha-Hydroxyethyl)thiamine diphosphate + Enzyme N6-(lipoyl)lysine <=> [Dihydrolipoyllysine-residue acetyltransferase] S-acetyldihydrolipoyllysine + Thiamin diphosphate (R03270, EC 1.2.4.1). Catalysed by pyruvate dehydrogenase E1 component: aceE.
3) [Dihydrolipoyllysine-residue acetyltransferase] S-acetyldihydrolipoyllysine <=> Acetyl-CoA + Enzyme N6-(dihydrolipoyl)lysine. Acetyl-CoA + Enzyme N6-(dihydrolipoyl)lysine <=> CoA + [Dihydrolipoyllysine-residue acetyltransferase] S-acetyldihydrolipoyllysine (R02569, EC 2.3.1.12). Catalysed by pyruvate dehydrogenase E2 component (dihydrolipoyllysine-residue acetyltransferase): aceF (Fuma_00596).
Alternative to steps 1-3: Pyruvate => Acetyl-CoA. Pyruvate + CoA + NAD+ <=> Acetyl-CoA + CO2 + NADH + H+ (R00209, EC 1.2.1.104). Catalysed by pyruvate dehydrogenase E1 component: aceE; dihydrolipoyl dehydrogenase: Fuma_06674, lpdA (Fuma_00597); pyruvate dehydrogenase E2 component (dihydrolipoyllysine-residue acetyltransferase): aceF. Alternatively: 2 Reduced ferredoxin + Acetyl-CoA + CO2 + 2 H+ <=> 2 Oxidized ferredoxin + Pyruvate + CoA (R01196, EC 1.2.7.1, 1.2.7.11). Catalysed by 2-oxoglutarate/2-oxoacid ferredoxin oxidoreductase subunit alpha: korA (Fuma_06668); 2-oxoglutarate/2-oxoacid ferredoxin oxidoreductase subunit beta: korB (Fuma_06669); pyruvate-ferredoxin/flavodoxin oxidoreductase: nifJ (Fuma_01331). Alternatively: Pyruvate + CoA + Oxidized flavodoxin <=> Acetyl-CoA + CO2 + Reduced flavodoxin (R10866, EC 1.2.8.1). Catalysed by pyruvate-ferredoxin/flavodoxin oxidoreductase: nifJ.
4) Enzyme N6-(dihydrolipoyl)lysine <=> Enzyme N6-(lipoyl)lysine. Enzyme N6-(dihydrolipoyl)lysine + NAD+ <=> Enzyme N6-(lipoyl)lysine + NADH + H+ (R07618, EC 1.8.1.4). Catalysed by dihydrolipoyl dehydrogenase: Fuma_06674, lpdA.

Phosphate acetyltransferase-acetate kinase pathway, acetyl-CoA => acetate (module M00579, complete in this genome):
1) Acetyl-CoA <=> Acetyl phosphate. Acetyl-CoA + Orthophosphate <=> CoA + Acetyl phosphate (R00230, EC 2.3.1.8). Catalysed by putative phosphotransacetylase: pduL (Fuma_03481).
2) Acetyl phosphate <=> Acetate. ATP + Acetate <=> ADP + Acetyl phosphate (R00315, EC 2.7.2.1). Catalysed by acetate kinase: ackA (Fuma_03484).

Further reactions:
Pyruvate <=> Phosphoenolpyruvate. ATP + Pyruvate + Orthophosphate <=> AMP + Phosphoenolpyruvate + Diphosphate (R00206, EC 2.7.9.1). Catalysed by pyruvate, orthophosphate dikinase: ppdK (Fuma_02352).
Oxaloacetate <=> (S)-Malate. (S)-Malate + NAD+ <=> Oxaloacetate + NADH + H+ (R00342, EC 1.1.1.37). Catalysed by malate dehydrogenase: mdh_1 (Fuma_01502).
Phosphoenolpyruvate => Pyruvate. ATP + Pyruvate <=> ADP + Phosphoenolpyruvate (R00200, EC 2.7.1.40). Catalysed by pyruvate kinase: pyk (Fuma_03724).
Acetate <=> Acetyl adenylate. ATP + Acetate <=> Diphosphate + Acetyl adenylate (R00316, EC 6.2.1.1). Catalysed by acetyl-CoA synthetase: acsA (Fuma_00205).
Acetyl adenylate <=> Acetyl-CoA. Acetyl adenylate + CoA <=> AMP + Acetyl-CoA (R00236, EC 6.2.1.1). Catalysed by acetyl-CoA synthetase: acsA.
Acetyl-CoA => Acetoacetyl-CoA. 2 Acetyl-CoA <=> CoA + Acetoacetyl-CoA (R00238, EC 2.3.1.9). Catalysed by acetyl-CoA C-acetyltransferase: Fuma_00226, thlA (Fuma_03275).
(S)-Malate <=> Pyruvate. (S)-Malate + NAD+ <=> Pyruvate + CO2 + NADH + H+ (R00214, EC 1.1.1.38). Catalysed by malate dehydrogenase (oxaloacetate-decarboxylating): maeB (Fuma_02489).
Pyruvate => Oxaloacetate. ATP + Pyruvate + HCO3- <=> ADP + Orthophosphate + Oxaloacetate (R00344, EC 6.4.1.1). Catalysed by pyruvate carboxylase: cfiB (Fuma_05000).
Acetyl-CoA => Malonyl-CoA. ATP + Acetyl-CoA + HCO3- <=> ADP + Orthophosphate + Malonyl-CoA (R00742, EC 6.4.1.2). Catalysed by acetyl-CoA carboxylase, biotin carboxylase subunit: accC (Fuma_03826); acetyl-CoA carboxylase carboxyl transferase subunit alpha: accA (Fuma_05402); acetyl-CoA carboxylase carboxyl transferase subunit beta: accD (Fuma_01233); acetyl-CoA carboxylase biotin carboxyl carrier protein: accB_1 (Fuma_02344), accB_2 (Fuma_03827).
Acetyl-CoA <=> Acetate. Acetyl-CoA + Propanoate <=> Acetate + Propanoyl-CoA (R00928, EC 2.8.3.1). Catalysed by propionate CoA-transferase: ydiF (Fuma_03274).
Acetyl-CoA => alpha-Isopropylmalate. alpha-Isopropylmalate + CoA <=> Acetyl-CoA + 3-Methyl-2-oxobutanoic acid + H2O (R01213, EC 2.3.3.13). Catalysed by 2-isopropylmalate synthase: leuA_3 (Fuma_03755), leuA_2 (Fuma_03610), leuA_1 (Fuma_03358).
Oxaloacetate <=> Phosphoenolpyruvate. ATP + Oxaloacetate <=> ADP + Phosphoenolpyruvate + CO2 (R00341, EC 4.1.1.49). Catalysed by phosphoenolpyruvate carboxykinase (ATP): pckA (Fuma_03511).
Phosphoenolpyruvate => Pyruvate. Nucleoside triphosphate + Pyruvate <=> NDP + Phosphoenolpyruvate (R02320, EC 2.7.1.40). Catalysed by pyruvate kinase: pyk.
Oxaloacetate <=> Phosphoenolpyruvate. Diphosphate + Oxaloacetate <=> Orthophosphate + Phosphoenolpyruvate + CO2 (R00346, EC 4.1.1.38). Catalysed by phosphoenolpyruvate carboxykinase (diphosphate): Fuma_01957.
(S)-Malate <=> Fumarate. (S)-Malate <=> Fumarate + H2O (R01082, EC 4.2.1.2). Catalysed by fumarate hydratase, class II: fumC (Fuma_04666).
(S)-Lactate <=> Pyruvate. (S)-Lactate + NAD+ <=> Pyruvate + NADH + H+ (R00703, EC 1.1.1.27). Catalysed by L-lactate dehydrogenase: ldh_2 (Fuma_03492), ldh_1 (Fuma_02113).
Acetaldehyde <=> Acetate. Acetaldehyde + NAD+ + H2O <=> Acetate + NADH + H+ (R00710, EC 1.2.1.3). Catalysed by aldehyde dehydrogenase (NAD+): betB_2 (Fuma_04383).
(R)-S-Lactoylglutathione => (R)-Lactate. (R)-S-Lactoylglutathione + H2O <=> Glutathione + (R)-Lactate (R01736, EC 3.1.2.6). Catalysed by hydroxyacylglutathione hydrolase: blh_2 (Fuma_01857), blh_1 (Fuma_00293), pksB (Fuma_04095).

Compounds on the reference map, across all species:
Pyruvate; Acetyl-CoA; Acetate; Oxaloacetate; Succinate; Formate; Thiamin diphosphate; Phosphoenolpyruvate; Malonyl-CoA; Acetaldehyde; Fumarate; (S)-Malate; (S)-Lactate; Acetyl phosphate; (R)-Lactate; Acetoacetyl-CoA; (S)-Lactaldehyde; Ethanol; Methylglyoxal; (R)-Lactaldehyde; (R)-2-Hydroxybutane-1,2,4-tricarboxylate; (R)-2-Ethylmalate; alpha-Isopropylmalate; Acetylenedicarboxylate; (R)-S-Lactoylglutathione; 2-Hydroxyethylenedicarboxylate; 2-(alpha-Hydroxyethyl)thiamine diphosphate; Acetyl adenylate; 2-Propylmalate; Enzyme N6-(lipoyl)lysine; Enzyme N6-(dihydrolipoyl)lysine; [Dihydrolipoyllysine-residue acetyltransferase] S-acetyldihydrolipoyllysine

Modules complete in this genome:
Phosphate acetyltransferase-acetate kinase pathway, acetyl-CoA => acetate (M00579)
Pyruvate oxidation, pyruvate => acetyl-CoA (M00307)

Related pathways:
Glycolysis / Gluconeogenesis; Citrate cycle (TCA cycle); Fatty acid biosynthesis; Alanine, aspartate and glutamate metabolism; Glycine, serine and threonine metabolism; Valine, leucine and isoleucine biosynthesis; Lysine biosynthesis; Glyoxylate and dicarboxylate metabolism; Propanoate metabolism; Butanoate metabolism; Nicotinate and nicotinamide metabolism
